Glycolysis in Arsenicibacter rosenii

Class: Carbohydrate degradation. Proteins placed by automatic annotation (unreviewed entries).

Sub-pathway: D-glyceraldehyde 3-phosphate and glycerone phosphate from D-glucose
Step 2 of 4: glucose-6-phosphate isomerase (EC 5.3.1.9). Genes: pgi (BLX24_19055, A0A1S2VFQ2)
  alpha-D-glucose 6-phosphate = beta-D-fructose 6-phosphate [RHEA:11816]
Step 3 of 4: 6-phosphofructokinase (EC 2.7.1.11). Genes: pfkA (BLX24_17690, A0A1S2VGS6)
  beta-D-fructose 6-phosphate + ATP = beta-D-fructose 1,6-bisphosphate + ADP + H(+) [RHEA:16109]
Step 4 of 4: fructose-bisphosphate aldolase (EC 4.1.2.13). Genes: BLX24_15595 (A0A1S2VI63)
  beta-D-fructose 1,6-bisphosphate = D-glyceraldehyde 3-phosphate + dihydroxyacetone phosphate [RHEA:14729]

Sub-pathway: D-glyceraldehyde 3-phosphate from glycerone phosphate
Step 1 of 1: triose-phosphate isomerase (EC 5.3.1.1). Genes: tpiA (BLX24_21220, A0A1S2VED8)
  D-glyceraldehyde 3-phosphate = dihydroxyacetone phosphate [RHEA:18585]

Sub-pathway: pyruvate from D-glyceraldehyde 3-phosphate
Step 2 of 5: phosphoglycerate kinase (EC 2.7.2.3). Genes: pgk (BLX24_07555, A0A1S2VLT3)
  (2R)-3-phosphoglycerate + ATP = (2R)-3-phospho-glyceroyl phosphate + ADP [RHEA:14801]
Step 3 of 5: phosphoglycerate mutase (2,3-diphosphoglycerate-dependent) (EC 5.4.2.11); phosphoglycerate mutase (2,3-diphosphoglycerate-independent) (EC 5.4.2.12). Genes: gpmI (BLX24_18105, A0A1S2VHE8)
  (2R)-2-phosphoglycerate = (2R)-3-phosphoglycerate [RHEA:15901]
Step 4 of 5: phosphopyruvate hydratase (EC 4.2.1.11). Genes: eno (BLX24_18090, A0A1S2VG20)
  (2R)-2-phosphoglycerate = phosphoenolpyruvate + H2O [RHEA:10164]
Step 5 of 5: pyruvate kinase (EC 2.7.1.40). Genes: BLX24_25260 (A0A1S2VD49)
  pyruvate + ATP = phosphoenolpyruvate + ADP + H(+) [RHEA:18157]
